Pseudomonas aeruginosa 6762

Carbohydrate-active enzymes of this genome, by CAZy family (locus or protein name [GenBank protein]).
Taxonomy ID: 287
Lineage: cellular organisms; Bacteria; Pseudomonadati; Pseudomonadota; Gammaproteobacteria; Pseudomonadales; Pseudomonadaceae; Pseudomonas; group; Pseudomonas aeruginosa
Glycoside Hydrolases (GH) in 36 proteins; GlycosylTransferases (GT) in 48 proteins; Polysaccharide Lyases (PL) in 3 proteins; Carbohydrate Esterases (CE) in 4 proteins; Auxiliary Activitys (AA) in 1 proteins; Carbohydrate-Binding Modules (CBM) in 13 proteins

GH3
  DN073_20185 [AYL31551.1]
  DN073_28000 [AYL33002.1]
GH13
  DN073_25335 [AYL32507.1]
  DN073_25395 [AYL32519.1]
  DN073_25390 (TreS) [AYL32518.1]
  DN073_25195 (fragment) [AYL32481.1]
GH17+GT2
  DN073_30985 [AYL33558.1]
GH18+CBM12
  DN073_24470 [AYL32347.1]
GH19
  DN073_13445 [AYL30284.1]
  DN073_21500 [AYL31797.1]
  DN073_22810 [AYL32036.1]
GH23
  DN073_20910 [AYL31691.1]
  DN073_12230 [AYL30048.1]
  DN073_16255 [AYL30813.1]
  DN073_20105 [AYL31536.1]
GH23+CBM50+CBM50+CBM50
  DN073_27195 [AYL32859.1]
GH24
  DN073_27320 [AYL32882.1]
GH37
  DN073_23885 (TreA) [AYL32236.1]
GH39
  DN073_24795 [AYL32408.1]
GH50
  DN073_31605 [AYL33678.1]
GH73
  DN073_31400 [AYL33637.1]
GH77
  DN073_25330 (MalQ) [AYL32506.1]
GH102
  DN073_30605 [AYL33485.1]
GH103
  DN073_15045 [AYL30584.1]
  DN073_03330 [AYL28382.1]
  DN073_30945 [AYL33550.1]
  DN073_15005 (MltB) [AYL30577.1]
GH166+CE21
  DN073_19870 [AYL31490.1]
GH186
  DN073_07275 (MdoG) [AYL29114.1]
GHnc
  DN073_24835 [AYL32416.1]
  DN073_01725 [AYL28097.1]
  DN073_20405 (MltG) [AYL33877.1]
  DN073_15010 [AYL30578.1]
GT1
  DN073_17670 [AYL31084.1]
GT2
  DN073_02260 [AYL28187.1]
  DN073_24815 [AYL32412.1]
  DN073_07270 [AYL29113.1]
  DN073_19415 [AYL31411.1]
  DN073_30200 [AYL33948.1]
  DN073_06860 [AYL29034.1]
  DN073_31785 [AYL33961.1]
  DN073_05920 [AYL28851.1]
  DN073_17375 [AYL31028.1]
  DN073_31370 [AYL33631.1]
  DN073_31155 [AYL33588.1]
  DN073_17440 [AYL33859.1]
GT4
  DN073_09295 [AYL29491.1]
  DN073_09250 [AYL29483.1]
  DN073_06910 [AYL29043.1]
  DN073_30225 [AYL33950.1]
  DN073_24800 [AYL32409.1]
  DN073_19085 [AYL31350.1]
  DN073_09260 [AYL29484.1]
  DN073_24785 [AYL32406.1]
  DN073_19440 [AYL31415.1]
  DN073_30195 [AYL33415.1]
  DN073_06880 [AYL29037.1]
  DN073_02635 [AYL28251.1]
  DN073_24790 [AYL32407.1]
  DN073_30205 [AYL33416.1]
  DN073_00770 [AYL27919.1]
  DN073_19895 [AYL31495.1]
  DN073_09290 [AYL29490.1]
GT5
  DN073_25320 [AYL32504.1]
GT9
  DN073_00995 [AYL27958.1]
  DN073_06920 (WaaF) [AYL29045.1]
  DN073_06915 (WaaC) [AYL29044.1]
GT19
  DN073_16875 [AYL30933.1]
GT28
  DN073_03165 (MurG) [AYL28351.1]
GT30
  DN073_06800 [AYL29022.1]
GT35
  DN073_25435 [AYL32527.1]
GT51
  DN073_11880 (MtgA) [AYL29980.1]
  DN073_07100 [AYL29080.1]
  DN073_05295 (MrcB) [AYL28735.1]
GT83
  DN073_17360 [AYL31025.1]
GT104
  DN073_20980 (EarP) [AYL31702.1]
GT119
  DN073_03170 (FtsW) [AYL28352.1]
  DN073_15000 [AYL33842.1]
GT121
  DN073_06855 [AYL29033.1]
GT126
  DN073_19410 [AYL31410.1]
PL5
  DN073_17410 [AYL31035.1]
PL7
  DN073_30965 [AYL33554.1]
  DN073_27690 [AYL33928.1]
CE4
  DN073_29555 (PuuE) [AYL33293.1]
CE9
  DN073_16290 (NagA) [AYL30820.1]
CE11
  DN073_03135 [AYL28345.1]
AA10+CBM73
  DN073_00720 [AYL27909.1]
CBM48+GH13
  DN073_25385 [AYL32517.1]
  DN073_25325 (TreZ) [AYL32505.1]
  DN073_25345 (GlgX) [AYL32509.1]
CBM50
  DN073_16975 [AYL30951.1]
  DN073_07820 [AYL29216.1]
  DN073_06460 [AYL28957.1]
  DN073_09990 [AYL29621.1]
  DN073_06585 [AYL28980.1]
CBMnc+CBM22
  DN073_21590 [AYL31814.1]